EMBL GEMs Pseudomonas jinjuensis JCM 21621: Murein Recycling
Organism: Pseudomonas jinjuensis JCM 21621
26 reactions and 23 genes.
The model file names no subsystems; reactions are grouped by the subsystem or pathway that their identifiers have in BiGG, VMH, KEGG or MetaCyc, so a group may be only a fragment of its pathway.

- D-Alanyl-D-alanine + H2O -> 2 D-Alanine in the cytosol. D-alanine-D-alanine dipeptidase (EC 3.4.13.22), encoded by WP_084314167.1.
- H2O + Two disacharide linked murein units, pentapeptide crosslinked tetrapeptide (A2pm->D-ala) (middle of chain) -> Two linked disacharide pentapeptide and tetrapeptide murein units (uncrosslinked, middle of chain) in the periplasm. Murein D,D-endopeptidase (murein5px4p) (periplasm), encoded by WP_084309981.1 or WP_084311794.1.
- H2O + Three disacharide linked murein units (tetrapeptide crosslinked tetrapeptide (A2pm->D-ala) & tetrapeptide corsslinked tetrapeptide (A2pm->D-ala)) (middle of chain) -> Three disacharide linked murein units (tetrapeptide crosslinked tetrapeptide (A2pm->D-ala), one uncrosslinked tetrapaptide) (middle of chain) in the periplasm. Murein D,D-endopeptidase (murein4px4px4p) (periplasm), encoded by WP_084309981.1 or WP_084311794.1.
- Three disacharide linked murein units (tetrapeptide crosslinked tetrapeptide (A2pm->D-ala), one uncrosslinked tetrapaptide) (middle of chain) -> N-Acetyl-D-glucosamine(anhydrous)N-Acetylmuramyl-tetrapeptide + Two disacharide linked murein units, tetrapeptide corsslinked tetrapeptide (A2pm->D-ala) (middle of chain) in the periplasm. Murein lytic transglycosylase (murein4px4p4p) (periplasm), encoded by WP_084310002.1 or WP_084310302.1 or WP_084310399.1 or WP_084315040.1 or WP_084315098.1 or WP_090416023.1.
- N-Acetyl-D-glucosamine(anhydrous)N-Acetylmuramyl-tetrapeptide + H2O -> L-alanine-D-glutamate-meso-2,6-diaminoheptanedioate-D-alanine + N-Acetyl-D-glucosamine(anhydrous)N-Acetylmuramic acid in the periplasm. N-Acetyl-D-glucosamine(anhydrous)N-Acetylmuramyl-tetrapeptide amidase (periplasm), encoded by WP_084311526.1 or WP_084313999.1.
- N-Acetyl-D-glucosamine(anhydrous)N-Acetylmuramic acid [periplasm] + H+ [periplasm] -> N-Acetyl-D-glucosamine(anhydrous)N-Acetylmuramic acid [cytosol] + H+ [cytosol]. GlcNAc-anhMurNAc transport in via proton symport (periplasm), encoded by WP_084309458.1.
- N-Acetyl-D-glucosamine(anhydrous)N-Acetylmuramic acid + H2O -> N-Acetyl-D-glucosamine + 1,6-anhydrous-N-Acetylmuramate in the cytosol. N-Acetyl-D-glucosamine(anhydrous)N-Acetylmuramyl beta -1,4-N-acetylglucosaminidase, encoded by WP_084310015.1.
- N-Acetyl-D-glucosamine + ATP -> N-Acetyl-D-glucosamine 6-phosphate + ADP + H+ in the cytosol. N-acetylglucosamine kinase (EC 2.7.1.59), no gene assigned.
- 1,6-anhydrous-N-Acetylmuramate + ATP + H2O -> N-acetylmuramate 6-phosphate + ADP + H+ in the cytosol. 1,6-anhydrous-N-Acetylmuramate kinase, encoded by WP_084314899.1.
- N-Acetyl-D-glucosamine(anhydrous)N-Acetylmuramyl-tetrapeptide [periplasm] + H+ [periplasm] -> N-Acetyl-D-glucosamine(anhydrous)N-Acetylmuramyl-tetrapeptide [cytosol] + H+ [cytosol]. GlcNAc-anhMurNAc tetrapeptide transport in via proton symport (periplasm), encoded by WP_084309458.1.
- N-Acetyl-D-glucosamine(anhydrous)N-Acetylmuramyl-tetrapeptide + H2O -> L-alanine-D-glutamate-meso-2,6-diaminoheptanedioate-D-alanine + N-Acetyl-D-glucosamine(anhydrous)N-Acetylmuramic acid in the cytosol. N-Acetyl-D-glucosamine(anhydrous)N-Acetylmuramyl-tetrapeptide amidase, encoded by WP_084311526.1 or WP_084313628.1.
- L-alanine-D-glutamate-meso-2,6-diaminoheptanedioate-D-alanine + ATP + UDP-N-acetylmuramate -> ADP + H+ + Phosphate + UDP-N-acetylmuramoyl-L-alanyl-D-gamma-glutamyl-meso-2,6-diaminopimelate-D-alanine in the cytosol. UDP-N-acetylmuramate:L-alanyl-gamma-D-glutamyl-meso-diaminopimelate-D-alanine ligase, encoded by WP_084313286.1.
- H2O + UDP-N-acetylmuramoyl-L-alanyl-D-gamma-glutamyl-meso-2,6-diaminopimelate-D-alanine -> D-Alanine + UDP-N-acetylmuramoyl-L-alanyl-D-gamma-glutamyl-meso-2,6-diaminopimelate in the cytosol. UDP-N-acetylmuramoyl-L-alanyl-D-gamma-glutamyl-meso-2,6-diaminopimelate-D-alanine L,D-carboxypeptidase, no gene assigned.
- N-Acetyl-D-glucosamine(anhydrous)N-Acetylmuramyl-tetrapeptide + H2O -> N-Acetyl-D-glucosamine + 1,6-anhydrous-N-Acetylmuramyl-tetrapeptide in the cytosol. N-Acetyl-D-glucosamine(anhydrous)N-Acetylmuramyl-tetrapeptide beta -1,4-N-acetylglucosaminidase, encoded by WP_084310015.1.
- 1,6-anhydrous-N-Acetylmuramyl-tetrapeptide + H2O -> L-alanine-D-glutamate-meso-2,6-diaminoheptanedioate-D-alanine + 1,6-anhydrous-N-Acetylmuramate in the cytosol. Anhydrous-N-Acetylmuramyl-tetrapeptide amidase, encoded by WP_084311526.1 or WP_084313628.1.
- H2O + Two disacharide linked murein units, tetrapeptide corsslinked tetrapeptide (A2pm->D-ala) (middle of chain) -> Two linked disacharide tetrapeptide murein units (uncrosslinked, middle of chain) in the periplasm. Murein D,D-endopeptidase (murein4px4p) (periplasm), encoded by WP_084309981.1 or WP_084311794.1.
- Two linked disacharide tetrapeptide murein units (uncrosslinked, middle of chain) -> 2 N-Acetyl-D-glucosamine(anhydrous)N-Acetylmuramyl-tetrapeptide in the periplasm. Murein lytic transglycosylase (murein4p4p) (periplasm), encoded by WP_084310002.1 or WP_084310302.1 or WP_084310399.1 or WP_084315040.1 or WP_084315098.1 or WP_090416023.1.
- H2O + Two disacharide linked murein units, pentapeptide corsslinked tripeptide (A2pm->A2pm) (middle of chain) -> Two linked disacharide pentapeptide and tripeptide murein units (uncrosslinked, middle of chain) in the periplasm. Murein L,D-endopeptidase (murein5px3p) (periplasm), encoded by WP_084311746.1 or WP_084312864.1 or WP_084313901.1 or WP_084313902.1 or WP_084315091.1 or WP_084315338.1 or WP_090416100.1.
- Two linked disacharide tetrapeptide and tripeptide murein units (uncrosslinked, middle of chain) -> N-Acetyl-D-glucosamine(anhydrous)N-Acetylmuramyl-tripeptide + N-Acetyl-D-glucosamine(anhydrous)N-Acetylmuramyl-tetrapeptide in the periplasm. Murein lytic transglycosylase (murein4p3p) (periplasm), encoded by WP_084310002.1 or WP_084310302.1 or WP_084310399.1 or WP_084315040.1 or WP_084315098.1 or WP_090416023.1.
- N-Acetyl-D-glucosamine(anhydrous)N-Acetylmuramyl-tripeptide + H2O -> L-alanine-D-glutamate-meso-2,6-diaminoheptanedioate + N-Acetyl-D-glucosamine(anhydrous)N-Acetylmuramic acid in the periplasm. N-Acetyl-D-glucosamine(anhydrous)N-Acetylmuramyl-tripeptide amidase (periplasm), encoded by WP_084311526.1 or WP_084313999.1.
- N-Acetyl-D-glucosamine(anhydrous)N-Acetylmuramyl-tripeptide [periplasm] + H+ [periplasm] -> N-Acetyl-D-glucosamine(anhydrous)N-Acetylmuramyl-tripeptide [cytosol] + H+ [cytosol]. GlcNAc-anhMurNAc tripeptide transport in via proton symport (periplasm), encoded by WP_084309458.1.
- N-Acetyl-D-glucosamine(anhydrous)N-Acetylmuramyl-tripeptide + H2O -> L-alanine-D-glutamate-meso-2,6-diaminoheptanedioate + N-Acetyl-D-glucosamine(anhydrous)N-Acetylmuramic acid in the cytosol. N-Acetyl-D-glucosamine(anhydrous)N-Acetylmuramyl-tripeptide amidase, encoded by WP_084311526.1 or WP_084313628.1.
- L-alanine-D-glutamate-meso-2,6-diaminoheptanedioate + ATP + UDP-N-acetylmuramate -> ADP + H+ + Phosphate + UDP-N-acetylmuramoyl-L-alanyl-D-gamma-glutamyl-meso-2,6-diaminopimelate in the cytosol. UDP-N-acetylmuramate:L-alanyl-gamma-D-glutamyl-meso-diaminopimelate ligase, encoded by WP_084313286.1.
- N-Acetyl-D-glucosamine(anhydrous)N-Acetylmuramyl-tripeptide + H2O -> N-Acetyl-D-glucosamine + 1,6-anhydrous-N-Acetylmuramyl-tripeptide in the cytosol. N-Acetyl-D-glucosamine(anhydrous)N-Acetylmuramyl-tripeptide beta -1,4-N-acetylglucosaminidase, encoded by WP_084310015.1.
- 1,6-anhydrous-N-Acetylmuramyl-tripeptide + H2O -> L-alanine-D-glutamate-meso-2,6-diaminoheptanedioate + 1,6-anhydrous-N-Acetylmuramate in the cytosol. Anhydrous-N-Acetylmuramyl-tripeptide amidase, encoded by WP_084311526.1 or WP_084313628.1.
- Two linked disacharide tripeptide murein units (uncrosslinked, middle of chain) -> 2 N-Acetyl-D-glucosamine(anhydrous)N-Acetylmuramyl-tripeptide in the periplasm. Murein lytic transglycosylase (murein3p3p) (periplasm), encoded by WP_084310002.1 or WP_084310302.1 or WP_084310399.1 or WP_084315040.1 or WP_084315098.1 or WP_090416023.1.